# C5-Branched dibasic acid metabolism - Myxococcus fulvus
KEGG pathway mfb00660
Organism: Myxococcus fulvus (Prokaryotes > Bacteria > Myxococcota > Myxococcus)
Derived from the reference map by orthology, which does not show that the pathway is active here.
Class: Metabolism > Carbohydrate metabolism

## Reactions
  Pyruvate => (S)-2-Acetolactate. (S)-2-Acetolactate + CO2 <=> 2 Pyruvate (R00226, EC 2.2.1.6). Catalysed by acetolactate synthase I/II/III large subunit: MFUL124B02_23355, MFUL124B02_17910.
  Itaconate <=> Itaconyl-CoA. ATP + Itaconate + CoA <=> ADP + Orthophosphate + Itaconyl-CoA (R02404, EC 6.2.1.5). Catalysed by succinyl-CoA synthetase alpha subunit: MFUL124B02_23690; succinyl-CoA synthetase beta subunit: sucC (MFUL124B02_23695).
  (3S)-Citramalyl-CoA <=> Pyruvate. (3S)-Citramalyl-CoA <=> Acetyl-CoA + Pyruvate (R00237, EC 4.1.3.25). Catalysed by (S)-citramalyl-CoA lyase: MFUL124B02_23090, MFUL124B02_13445.
  (3S)-Citramalyl-CoA <=> Itaconyl-CoA. (3S)-Citramalyl-CoA <=> Itaconyl-CoA + H2O (R02491, EC 4.2.1.56). Catalysed by itaconyl-CoA hydratase: MFUL124B02_23085, MFUL124B02_13435.
